Clusters of the STRING functional association network
Organism: Methanococcus vannielii SB

Carbon fixation pathways in prokaryotes, and Valine, leucine and isoleucine degradation: sucD, ABR54298.1, ABR54327.1, ABR54338.1, ABR54490.1, ABR54491.1, ABR54492.1, ABR54494.1, ABR54531.1, ABR54532.1, ABR54717.1, ABR54718.1, ABR54719.1, ABR54720.1, ABR54721.1, ABR54722.1, ABR54767.1, ABR54821.1, ABR54892.1, ABR55035.1, ABR55116.1, ABR55163.1, ABR55213.1, ABR55214.1, ABR55223.1, ABR55224.1, ABR55247.1, ABR55248.1, eno
Carbon fixation pathways in prokaryotes: sucD, ABR54298.1, ABR54327.1, ABR54338.1, ABR54494.1, ABR54531.1, ABR54532.1, ABR54717.1, ABR54718.1, ABR54719.1, ABR54720.1, ABR54721.1, ABR54722.1, ABR54767.1, ABR54821.1, ABR54892.1, ABR55035.1, ABR55116.1, ABR55163.1, ABR55213.1, ABR55214.1, ABR55247.1, ABR55248.1, eno
Carbon fixation pathways in prokaryotes: ABR54327.1, ABR54531.1, ABR54532.1, ABR54717.1, ABR54718.1, ABR54719.1, ABR54720.1, ABR54721.1, ABR54722.1, ABR54821.1, ABR54892.1, ABR55116.1, ABR55163.1, ABR55213.1, ABR55214.1, ABR55247.1, ABR55248.1, eno
Citrate cycle (TCA cycle): ABR54531.1, ABR54532.1, ABR54717.1, ABR54718.1, ABR54719.1, ABR54720.1, ABR54721.1, ABR54722.1, ABR54892.1, ABR55116.1, ABR55213.1, ABR55214.1
Nitrotoluene degradation: ABR54717.1, ABR54718.1, ABR54719.1, ABR54720.1, ABR54721.1, ABR54722.1
Citrate cycle (TCA cycle): ABR54531.1, ABR54532.1, ABR54892.1, ABR55116.1, ABR55213.1, ABR55214.1
Mixed, incl. Pyruvate kinase-like domain superfamily, and Secreted: ABR54327.1, ABR54821.1, ABR55163.1, ABR55247.1, ABR55248.1, eno
Aerobic respiration, and FAD binding domain: sucD, ABR54298.1, ABR54338.1, ABR54494.1, ABR54767.1, ABR55035.1
Indolepyruvate ferredoxin oxidoreductase activity, and Valine, leucine and isoleucine degradation: ABR54490.1, ABR54491.1, ABR54492.1, ABR55223.1, ABR55224.1
Pentose phosphate pathway, and Glycolytic process: ABR54073.1, ABR54153.1, ABR54253.1, ABR54345.1, ABR54346.1, ABR54347.1, rpiA, ABR54489.1, pgi, ABR54512.1, tal, ABR54545.1, apgM, pgk, ABR54805.1, pdxT, pdxS, ABR55017.1, ABR55201.1, fbp, gap, gpmA, ABR55364.1, tpiA
Glycolytic process, and Pentose phosphate pathway: ABR54073.1, ABR54153.1, ABR54253.1, pgi, ABR54512.1, tal, ABR54545.1, apgM, pgk, ABR54805.1, ABR55017.1, ABR55201.1, fbp, gap, gpmA, ABR55364.1, tpiA
Phosphoglycerate mutase activity, and Aldehyde dehydrogenase domain: ABR54073.1, ABR54153.1, apgM, ABR54805.1, ABR55017.1, gpmA, ABR55364.1
Glycolysis, and Cell surface: ABR54253.1, pgi, ABR54545.1, pgk, gap, tpiA
Pentose phosphate pathway: ABR54345.1, ABR54346.1, ABR54347.1, rpiA, ABR54489.1
Terpenoid backbone biosynthesis, and 5-3 exonuclease activity: ABR54432.1, ABR54433.1, ABR54434.1, ABR54435.1, mvk, ABR54853.1, fni, rnj, ABR54960.1, ABR54961.1, ABR54999.1
Terpenoid backbone biosynthesis, and Helix-turn-helix XRE-family like proteins: ABR54432.1, ABR54433.1, ABR54434.1, ABR54435.1, mvk, ABR54999.1
Isoprenoid metabolic process, and 5-3 exonuclease activity: ABR54853.1, fni, rnj, ABR54960.1, ABR54961.1
Mixed, incl. Sulfur amino acid metabolic process, and Iron-sulfur cluster assembly: cysS, ABR54082.1, metXA, iscS, ABR54085.1, ABR54086.1, ABR54087.1, ABR54088.1, ABR54089.1, ABR54123.1, cysS-2, ABR54457.1, ABR54574.1, ABR54575.1, ABR54819.1, ABR55285.1, ABR55297.1, ABR55474.1
Mixed, incl. Sulfur amino acid metabolic process, and Iron-sulfur cluster assembly: cysS, ABR54082.1, metXA, iscS, ABR54085.1, ABR54086.1, ABR54087.1, ABR54088.1, ABR54089.1, cysS-2, ABR55297.1, ABR55474.1
Iron-sulfur cluster assembly, and Methionine metabolic process: ABR54082.1, metXA, iscS, ABR54085.1, ABR54086.1
